Organism: Trifolium pratense
Source: MapMan bin assignment (PLAZA 5.0)

Regulatory protein (2):
TPR.G3311, TPR.G38808

Regulatory protein (1):
TPR.G8523

MapMan bin: Cell wall organisation > cellulose > cellulose synthase complex (CSC) > CSC trafficking
Identifier: 21.1.1.3
Parent bin: Cell wall organisation > cellulose > cellulose synthase complex (CSC)
Child terms with annotated genes: Cell wall organisation > cellulose > cellulose synthase complex (CSC) > CSC trafficking > regulatory protein (SHOU4) (2); Cell wall organisation > cellulose > cellulose synthase complex (CSC) > CSC trafficking > regulatory protein (PATROL1) (1)
